RNF31: predicted functional interactions
Reactome functional interaction network. Organism: Homo sapiens.

- RNF31 has a predicted functional interaction (classifier score) with CDC34 (0.89), HDAC6 (0.88), TRAF1 (0.91), UBE2D3 (0.91), UBE2K (0.89), VCP (0.91).